One subsystem of Minicystis-rosea (paromita98/RECONSTRUCTION-OF-GENOME-SCALE-METABOLIC-MODEL), a genome-scale metabolic model of Minicystis rosea: 4 reactions and 2 genes.

1. 5-Methyltetrahydropteroyltri-L-glutamate:L-homocysteine S-methyltransferase, EC 2.1.1.14
   Homocysteine + 5-Methyltetrahydropteroyltri-L-glutamate → L-Methionine + Tetrahydropteroyltri-L-glutamate  (cytosol)
   KEGG R04405; MetaNetX MNXR101555

2. ATP:L-methionine S-adenosyltransferase, EC 2.5.1.6, 2.4.2.13
   H2O + ATP + L-Methionine → H+ + Phosphate + PPi + S-Adenosyl-L-methionine  (cytosol)
   Genes: NZ_CP016211_1_12247096_12248247
   KEGG R00177; MetaNetX MNXR101407

3. 5-methyltetrahydropteroyltri-L-glutamate:L-selenohomocysteine Se-methyltransferase, EC 2.1.1.13
   5-Methyltetrahydropteroyltri-L-glutamate + Selenohomocysteine ⇌ Tetrahydropteroyltri-L-glutamate + Selenomethionine  (cytosol)
   Genes: NZ_CP016211_1_8143512_8147219

4. ATP:L-selenomethione S-adenosyltransferase, EC 2.5.1.6, 2.4.2.13
   H2O + ATP + Selenomethionine → H+ + Phosphate + PPi + Se-Adenosylselenomethionine  (cytosol)
   Genes: NZ_CP016211_1_12247096_12248247
   KEGG R04771; MetaNetX MNXR104321

Genes: NZ_CP016211_1_12247096_12248247, NZ_CP016211_1_8143512_8147219

Subsystem: S-adenosyl-L-methionine cycle II